Pyridoxine 5'-phosphate biosynthesis in Desulforhopalus singaporensis

Class: Cofactor biosynthesis. Proteins placed by automatic annotation (unreviewed entries).

Sub-pathway: pyridoxine 5'-phosphate from D-erythrose 4-phosphate
Step 3 of 5: phosphoserine transaminase (EC 2.6.1.52). Genes: serC (SAMN05660330_01986, A0A1H0QIZ5)
  O-phospho-L-serine + 2-oxoglutarate = 3-phosphooxypyruvate + L-glutamate [RHEA:14329]
  4-(phosphooxy)-L-threonine + 2-oxoglutarate = (R)-3-hydroxy-2-oxo-4-phosphooxybutanoate + L-glutamate [RHEA:16573]
Step 4 of 5: 4-hydroxythreonine-4-phosphate dehydrogenase (EC 1.1.1.262). Genes: pdxA (SAMN05660330_01057, A0A1H0MHP5)
  4-(phosphooxy)-L-threonine + NAD(+) = 3-amino-2-oxopropyl phosphate + CO2 + NADH [RHEA:32275]
Step 5 of 5: pyridoxine 5'-phosphate synthase (EC 2.6.99.2). Genes: pdxJ (SAMN05660330_01834, A0A1H0PZS5)
  3-amino-2-oxopropyl phosphate + 1-deoxy-D-xylulose 5-phosphate = pyridoxine 5'-phosphate + phosphate + 2 H2O + H(+) [RHEA:15265]
